A KEGG organism pathway
Organism: Vibrio fluvialis (Prokaryotes > Bacteria > other Gammaproteobacteria > Vibrio)
Derived from the reference map by orthology, which does not show that the pathway is active here.
Only part of this genome's gene assignments is listed here.

Genes
* AL536_21750: serine O-acetyltransferase [K00640; EC 2.3.1.30]
* AL536_19530: UDP-N-acetylglucosamine--undecaprenyl-phosphate N-acetylglucosaminephosphotransferase [K02851; EC 2.7.8.33, 2.7.8.35]

The pathway described above: Exopolysaccharide biosynthesis - Vibrio fluvialis
KEGG pathway vfl00543
Class: Metabolism > Glycan biosynthesis and metabolism
